Organism: Streptococcus pneumoniae D39
Source: SPNE373153Cyc 17.0 (computationally predicted pathway/genome database)

Reactions in order:
1. trehalose 6-phosphate + H2O => β-D-glucose 6-phosphate + β-D-glucose (EC 3.2.1.93)
   enzyme: alpha,alpha-phosphotrehalase, encoded by treC (SPD_1663); located in cytoplasm
2. β-D-glucose + ATP => H+ + β-D-glucose 6-phosphate + ADP (EC 2.7.1.2)
   enzyme: glucokinase, encoded by gki (SPD_0580); located in cytoplasm

Genes (2): treC, gki

The pathway described above is: trehalose degradation I (low osmolarity)

Identifier: TREDEGLOW-PWY
Pathway class: Trehalose Degradation
Evidence: computational
